Organism: Aeriscardovia aeriphila. Proteins placed by automatic annotation (unreviewed entries).

Member: ribonucleoside-diphosphate reductase (EC 1.17.4.1). Genes: AEAE_0337 (A0A261F9K9), AEAE_0336 (A0A261F9T6)
  a 2'-deoxyribonucleoside 5'-diphosphate + [thioredoxin]-disulfide + H2O = a ribonucleoside 5'-diphosphate + [thioredoxin]-dithiol [RHEA:23252]

Pathway: DNA replication (genetic information processing) in Aeriscardovia aeriphila.
